One subsystem of AGORA2 Bacillus smithii 7 3 47FAA, a genome-scale metabolic model of Bacillus smithii 7 3 47FAA, version 2.01: 4 reactions and 4 genes.

1. L-arabinitol:NADP oxidoreductase, EC 1.1.1.21
   L-arabinitol + NADP+ <-> L-arabinose + H+ + NADPH  (cytosol)
   Genes: HMPREF1015_RS04200

2. 2-dehydro-3-deoxygluconokinase, EC 2.7.1.178, 2.7.1.45
   2-Dehydro-3-deoxy-D-gluconate + ATP -> 2-Dehydro-3-deoxy-D-gluconate 6-phosphate + ADP + H+  (cytosol)
   Genes: HMPREF1015_RS07310

3. Rhamnulokinase, EC 2.7.1.5
   ATP + L-xylulose <-> ADP + H+ + L-Xylulose 1-phosphate  (cytosol)
   Genes: HMPREF1015_RS07580

4. xylose isomerase, EC 5.3.1.5
   aldehydo-D-xylose <-> D-xylulose  (cytosol)
   Genes: HMPREF1015_RS15990

Genes: HMPREF1015_RS04200, HMPREF1015_RS07310, HMPREF1015_RS07580, HMPREF1015_RS15990

Subsystem: Pentose and glucuronate interconversions